UDP-N-acetyl-alpha-D-glucosamine biosynthesis in Macrococcoides goetzii

Class: Nucleotide-sugar biosynthesis. Proteins placed by automatic annotation (unreviewed entries).

Sub-pathway: UDP-N-acetyl-alpha-D-glucosamine from N-acetyl-alpha-D-glucosamine 1-phosphate
Step 1 of 1: UDP-N-acetylglucosamine diphosphorylase (EC 2.7.7.23); glucosamine-1-phosphate N-acetyltransferase (EC 2.3.1.157). Genes: glmU (BFS35_012990, A0A395G4Q0)
  N-acetyl-alpha-D-glucosamine 1-phosphate + UTP + H(+) = UDP-N-acetyl-alpha-D-glucosamine + diphosphate [RHEA:13509]
  alpha-D-glucosamine 1-phosphate + acetyl-CoA = N-acetyl-alpha-D-glucosamine 1-phosphate + CoA + H(+) [RHEA:13725]
